Organism: Aegilops tauschii
Source: MapMan bin assignment (PLAZA 5.0)

Genes assigned to this bin (24):
AET5Gv20492200, AET5Gv20224700, AET3Gv21114500, AET5Gv20486900, AET3Gv20781900, AET2Gv20781700, AET7Gv20566800, AET7Gv20496200, AET1Gv20714500, AET7Gv20577700, AET3Gv21222500, AET4Gv20529400, AET6Gv20691400, AET6Gv20729100, AET6Gv20491400, AET2Gv21051600, AET6Gv21016700, AET2Gv20626000, AET3Gv20915900, AET5Gv20284000, AET3Gv20864400, AET6Gv20736100, AET3Gv20878600, AET7Gv20530100

MapMan bin: Protein homeostasis > ubiquitin-proteasome system > ubiquitin-fold protein conjugation > ubiquitin conjugation (ubiquitylation) > ubiquitin-ligase E3 activities > U-Box E3 ligase activities > group-II ligase
Identifier: 19.2.2.1.4.2.1
Parent bin: Protein homeostasis > ubiquitin-proteasome system > ubiquitin-fold protein conjugation > ubiquitin conjugation (ubiquitylation) > ubiquitin-ligase E3 activities > U-Box E3 ligase activities
